Photosystem I in Acuticoccus I52.16.1

Genome GCF_022865125.1 (Alphaproteobacteria); 1 of 17 orthologous groups present.

- Ycf37, Photosystem I assembly protein Ycf37, contains TPR repeats (COG5714): MRB58_RS16040 (WP_244778123.1, 274 aa)
Not found in this genome: PsaA (COG5701), PsaB (COG5702), PsaC (COG5703), PsaD (COG5704), PsaE (COG5705), PsaF (COG5706), PsaI (COG5707), PsaJ (COG5708), PsaK (COG5709), PsaL (COG5710), PsaM (COG5711), Ycf4 (COG5712), Ycf3 (COG5713), Ycf33 (COG5715), LHCA5 (COG5743), PsaX (COG5745)
